Organism: Nitrospirillum amazonense. Proteins placed by automatic annotation (unreviewed entries).

Sub-pathway: L-alanine and anthranilate from L-kynurenine
Step 1 of 1: kynureninase (EC 3.7.1.3). Genes: kynU (FBZ88_12031, A0A560FH65), kynU (FBZ90_12730, A0A560GJK1)
  L-kynurenine + H2O = anthranilate + L-alanine + H(+) [RHEA:16813]
  3-hydroxy-L-kynurenine + H2O = 3-hydroxyanthranilate + L-alanine + H(+) [RHEA:25143]

Pathway: L-kynurenine degradation (amino-acid degradation) in Nitrospirillum amazonense.
